XMP biosynthesis via salvage pathway in Albimonas pacifica

Class: Purine metabolism. Proteins placed by automatic annotation (unreviewed entries).

Sub-pathway: XMP from xanthine
Step 1 of 1: xanthine phosphoribosyltransferase (EC 2.4.2.22); hypoxanthine phosphoribosyltransferase (EC 2.4.2.8). Genes: gpt (SAMN05216258_103454, A0A1I3ELC9)
  XMP + diphosphate = xanthine + 5-phospho-alpha-D-ribose 1-diphosphate [RHEA:10800]
  GMP + diphosphate = guanine + 5-phospho-alpha-D-ribose 1-diphosphate [RHEA:25424]
  IMP + diphosphate = hypoxanthine + 5-phospho-alpha-D-ribose 1-diphosphate [RHEA:17973]
